Organism: Conchiformibius steedae. Proteins placed by automatic annotation (unreviewed entries).

Sub-pathway: protoheme from protoporphyrin-IX
Step 1 of 1: protoporphyrin ferrochelatase (EC 4.98.1.1); coproporphyrin ferrochelatase (EC 4.99.1.9). Genes: hemH (EII21_01425, A0A3P2A889)
  heme b + 2 H(+) = protoporphyrin IX + Fe(2+) [RHEA:22584]
  Fe-coproporphyrin III + 2 H(+) = coproporphyrin III + Fe(2+) [RHEA:49572]

Not placed at a step:
Other members. Genes: EII21_00805 (A0A3P2ABM3)

Pathway: protoheme biosynthesis (porphyrin-containing compound metabolism) in Conchiformibius steedae.
